Organism: Cytobacillus praedii. Proteins placed by automatic annotation (unreviewed entries).

Sub-pathway: L-alanine and anthranilate from L-kynurenine
Step 1 of 1: kynureninase (EC 3.7.1.3). Genes: kynU (E0Y62_16695, A0A4R1AYG1), kynU (E0Y62_01055, A0A4V2NUY5)
  L-kynurenine + H2O = anthranilate + L-alanine + H(+) [RHEA:16813]
  3-hydroxy-L-kynurenine + H2O = 3-hydroxyanthranilate + L-alanine + H(+) [RHEA:25143]

Pathway: L-kynurenine degradation (amino-acid degradation) in Cytobacillus praedii.
